EMBL GEMs Corynebacterium halotolerans YIM 70093 DSM 44683: Anaplerotic Reactions
Organism: Corynebacterium halotolerans YIM 70093 DSM 44683
8 reactions and 8 genes.
The model file names no subsystems; reactions are grouped by the subsystem or pathway that their identifiers have in BiGG, VMH, KEGG or MetaCyc, so a group may be only a fragment of its pathway.

1. Isocitrate lyase (ICL), EC 4.1.3.1
   Isocitrate → Glyoxylate + Succinate  (cytosol)
   Genes: WP_015400344.1

2. Malate synthase (MALS), EC 2.3.3.9
   Acetyl-CoA + Glyoxylate + H2O → CoA + H+ + L-Malate  (cytosol)
   Genes: WP_015400343.1

3. Malic enzyme (NAD) (ME1), EC 1.1.1.39
   L-Malate + NAD+ → CO2 + NADH + Pyruvate  (cytosol)
   Genes: WP_015399604.1

4. Malic enzyme (NADP) (ME2), EC 1.1.1.40
   L-Malate + NADP+ → CO2 + NADPH + Pyruvate  (cytosol)
   Genes: WP_015399604.1

5. Inorganic diphosphatase (PPA), EC 3.6.1.1
   H2O + Diphosphate → H+ + 2 Phosphate  (cytosol)
   Genes: WP_015400393.1 or WP_015400399.1 or WP_015401870.1

6. Inorganic triphosphatase (PPA2), EC 3.6.1.25
   H2O + Inorganic triphosphate → H+ + Phosphate + Diphosphate  (cytosol)
   Genes: WP_015400399.1

7. Phosphoenolpyruvate carboxylase (PPC), EC 4.1.1.31
   CO2 + H2O + Phosphoenolpyruvate → H+ + Oxaloacetate + Phosphate  (cytosol)
   Genes: WP_015400953.1

8. Phosphoenolpyruvate carboxykinase (PPCK), EC 4.1.1.49
   ATP + Oxaloacetate → ADP + CO2 + Phosphoenolpyruvate  (cytosol)
   Genes: WP_015402008.1

Genes: WP_015400344.1, WP_015400343.1, WP_015399604.1, WP_015400393.1, WP_015400399.1, WP_015401870.1, WP_015400953.1, WP_015402008.1